MAPK signaling pathway - Xenopus tropicalis (tropical clawed frog)
KEGG pathway xtr04010
Organism: Xenopus tropicalis (tropical clawed frog) (Eukaryotes > Animals > Amphibians > Anura)
The steps and any description are KEGG's general ones. This genome's genes are matched to them by orthology.
Class: Environmental Information Processing > Signal transduction

The mitogen-activated protein kinase (MAPK) cascade is a highly conserved module that is involved in various cellular functions, including cell proliferation, differentiation and migration. Mammals express at least four distinctly regulated groups of MAPKs, extracellular signal-related kinases (ERK)-1/2, Jun amino-terminal kinases (JNK1/2/3), p38 proteins (p38alpha/beta/gamma/delta) and ERK5, that are activated by specific MAPKKs: MEK1/2 for ERK1/2, MKK3/6 for the p38, MKK4/7 (JNKK1/2) for the JNKs, and MEK5 for ERK5. Each MAPKK, however, can be activated by more than one MAPKKK, increasing the complexity and diversity of MAPK signalling. Presumably each MAPKKK confers responsiveness to distinct stimuli. For example, activation of ERK1/2 by growth factors depends on the MAPKKK c-Raf, but other MAPKKKs may activate ERK1/2 in response to pro-inflammatory stimuli.

## Interactions and regulation (reference wiring, genes placed by orthology)
* Key: -> activation, -| inhibition, => induced expression, =| repressed expression, --- binding, -+- dissociation, ..> indirect effect, -/- lost interaction, ... state change.
* 3',5'-Cyclic AMP -> rapgef2; prkacb group (prkacb, prkaca, 100488597 [PKA], 101731553 [PKA], 105946713 [PKA], 108648814 [PKA], 116407821 [PKA], 116407822 [PKA], 116407825 [PKA], 116411737 [PKA])
* rapgef2 -> hras group (hras, kras, krasl, nras, rras, rras2, mras)
* hras group -> braf; raf1; araf
* hras group is linked to map3k1 (relation type not given)
* araf -> map2k1 (phosphorylation)
* map2k1 phosphorylates mapk1
* mapk1 --- lamtor3l
* mapk1 phosphorylates mapt, stmn1, pla2g4a group (pla2g4a, pla2g4f, pla2g4d, jmjd7-pla2g4b), mknk1/mknk2, rps6ka1 group (rps6ka1, rps6ka6, rps6ka2, rps6ka3), elk1, elk4 and the complex of myc + max
* lamtor3l --- map2k1
* rps6ka1 group phosphorylates atf4
* mknk1/mknk2 phosphorylates atf4
* raf1 phosphorylates map2k1
* braf phosphorylates map2k1
* map3k1 phosphorylates chuk/ikbkb/ikbkg, map2k4 and map2k1
* chuk/ikbkb/ikbkg ..> nfkb1 group (nfkb1, nfkb2, rela, relb)
* map2k4 --- mapk8ip3; crkl/crk; flna; arrb2/arrb1
* map2k4 phosphorylates mapk8/mapk10
* mapk8ip3 --- map3k1
* mapk8/mapk10 --- mapk8ip3; crkl/crk
* mapk8/mapk10 phosphorylates jun/fos, jund, elk1 and tp53
* mapk8/mapk10 -| nfatc1; nfatc3 (phosphorylation)
* prkacb group phosphorylates rap1a/rap1b
* rap1a/rap1b -> braf
* Diacylglycerol -> prkca/prkcb/prkcg; prkacb group
* prkca/prkcb/prkcg phosphorylates hras group and raf1
* cacna1a group (cacna1a, cacna1b, cacna1c, cacna1e, cacna1f, cacna1g, cacna1h, cacna1i, cacna1s, cacna2d1, cacna2d2, cacna2d3, cacna2d4, cacnb1, cacnb2, cacnb3, cacnb4, cacng1, cacng2, cacng3, cacng4, cacng5, cacng6, cacng7, cacng8) is linked to rasgrf1/rasgrf2 and rasgrp1 group (rasgrp1, rasgrp4, rasgrp2, rasgrp3) via Calcium cation
* rasgrp1 group -> hras group
* rasgrf1/rasgrf2 -> hras group
* egf group (egf, tgfa, XB5893022, ereg, areg, fgf1, fgf2, fgf4, fgf6, fgf9, fgf22, fgf20, fgf5, fgf16, fgf3, fgf8, fgf7, fgf10, fgf19, fgf6l, fgf23, fgf23.2, ngf, bdnf, ntf3, ntf4, ins, igf1, igf2, igf3, pdgfa, pdgfb, pdgfd, pdgfc, kitlg, flt3lg, vegfa, vegfd, vegfc, hgf, angpt1, angpt2, efna2, efna4, efna1, efna3, efna5, gdnf, nrtn, artn, pspn, 100485272 [ANGPT2]) -> egfr group (egfr, erbb2, erbb3, erbb4, fgfr1, fgfr2, fgfr3, fgfr4, ngfr, nradd, ntrk1, ntrk2, insr, igf1r, pdgfra, pdgfrb, csf1r, kit, flt3, flt1, kdrl, flt4, kdr, met, tek, epha2, ret)
* gng12 -> rasa2
* rasa2 -| hras group
* sos1/sos2 --- grb2
* sos1/sos2 -> hras group
* grb2 --- egfr group
* nf1 -| hras group
* rasa1 -| hras group
* ptprr/ptpn5/dusp3 -| mapk1 (dephosphorylation)
* dusp1 group (dusp1, dusp8, dusp16, dusp5, dusp4, dusp7, dusp6, dusp10.2, dusp10) -| mapk1 (dephosphorylation)
* hsp70 group (hsp70, hspa1b, hspa1a, hspa8, hspa1l) -| mapk8/mapk10
* ppp3cc group (ppp3cc, ppp3cb, ppp3ca, ppp3r1) dephosphorylates nfatc1 and nfatc3
* the complex of srf + elk4 + elk1 => fos
* srf --- elk1; elk4
* rac1 group (rac1, cdc42, rac2, rac3) -> map3k1; pak1/pak2
* pak1/pak2 phosphorylates map3k2/map3k22/map3k3
* nrk/map4k4 phosphorylates map3k1
* map4k3 phosphorylates map3k1
* map3k9/map3k10 phosphorylates map2k7
* map2k7 --- mapk8ip3
* map2k7 phosphorylates mapk8/mapk10
* map3k8 phosphorylates map3k14, chuk/ikbkb/ikbkg and map2k1
* map3k14 ..> nfkb1 group
* map3k14 phosphorylates chuk/ikbkb/ikbkg
* ppm1a -| map2k6; map2k7; map2k4 (dephosphorylation)
* map2k6 phosphorylates mapk11 group (mapk11, mapk13, mapk12 (provisional), mapk14, mapk12)
* mapk11 group phosphorylates atf2, elk1, tp53, elk4, ddit3, max, mef2c, mapkapk5, mapkapk2/mapkapk3, rps6ka5/rps6ka4 and cdc25b
* rps6ka5/rps6ka4 phosphorylates atf4
* mapkapk2/mapkapk3 phosphorylates hspb1 and atf4
* mapkapk5 phosphorylates hspb1
* mapk8ip1/mapk8ip2 --- mapk8/mapk10; map2k7; map4k1
* dusp8 group (dusp8, dusp16, dusp5, dusp4, dusp7, dusp10.2, dusp10) -| mapk8/mapk10; mapk11 group (dephosphorylation)
* mecom -| mapk8/mapk10
* tnf -> tnfrsf1a
* tnfrsf1a is linked to tradd (relation type not given)
* tradd -> traf2
* tradd -> casp3.2/casp3 (indirect effect)
* casp3.2/casp3 -> stk4/stk3; pak1/pak2; map3k1
* traf2 -> map3k5; map3k1; tab1
* tab1 -> map3k7
* map3k7 phosphorylates map3k14, chuk/ikbkb/ikbkg, map2k6 and nlk/nlk.2
* map3k5 phosphorylates map2k6
* il1b/116409784 [IL1B] -> il1r1/il1rap
* il1r1/il1rap -> myd88
* myd88 -> irak1/irak4
* irak1/irak4 -> traf6 (indirect effect)
* traf6 --- tab1
* faslg -> fas
* fas -> daxx
* daxx -> map3k5
* tgfb1/tgfb2 -> tgfbr2l/tgfbr2/tgfbr1
* tgfbr2l/tgfbr2/tgfbr1 -> daxx
* map3k12/map3k13 phosphorylates map2k7
* map3k20 phosphorylates map2k7
* akt2/akt1 -| map3k5; map2k4 (phosphorylation)
* ptprr/ptpn5/dusp3 -| mapk8/mapk10; mapk11 group (dephosphorylation)
* gadd45b/gadd45g/gadd45a -> map3k4
* map3k4 -> map2k6 (phosphorylation)
* tab2 --- traf6
* tab2 -> map3k7
* ecsit --- traf6
* taok3/taok1/taok2 -> map2k6 (phosphorylation)
* ppm1b -| map3k7 (dephosphorylation)
* ppp5c -| map3k5 (dephosphorylation)
* map2k5 phosphorylates mapk7
* mapk7 phosphorylates nr4a1

## Genes
* cdc25b (100036608): M-phase inducer phosphatase 2 [K05866; EC 3.1.3.48]
* stk3 (100036637): serine/threonine-protein kinase 3 [K04412]
* rasa2 (100036638): ras GTPase-activating protein 2 [K08053]
* mapk8ip2 (100036643): C-Jun-amino-terminal kinase-interacting protein 2 [K04435]
* dusp8 (100036671): uncharacterized protein LOC100036671 [K04459; EC 3.1.3.16, 3.1.3.48]
* dusp16 (100036691): dual specificity protein phosphatase 16 [K04459; EC 3.1.3.16, 3.1.3.48]
* cacna2d1 (100036724): voltage-dependent calcium channel subunit alpha-2/delta-1 preproprotein [K04858]
* ppp3cc (100037840): serine/threonine-protein phosphatase 2B catalytic subunit gamma isoform [K04348; EC 3.1.3.16]
* tab2 (100037849): TGF-beta-activated kinase 1 and MAP3K7-binding protein 2 [K04404]
* bdnf (100037853): brain-derived neurotrophic factor precursor [K04355]
* ppp3cb (100037857): serine/threonine-protein phosphatase 2B catalytic subunit beta isoform [K04348; EC 3.1.3.16]
* hsp70 (100037899): heat shock 70kDa protein [K03283]
* prkcb (100038043): protein kinase C beta type [K19662; EC 2.7.11.13]
* prkacb (100038053): cAMP-dependent protein kinase catalytic subunit beta [K04345; EC 2.7.11.11]
* vegfa (100038089): vascular endothelial growth factor A precursor [K05448]
* daxx (100038126): death domain-associated protein 6 [K02308]
* cacna2d2 (100038148): voltage-dependent calcium channel subunit alpha-2/delta-2 isoform X2 [K04859]
* pdgfa (100038202): platelet-derived growth factor subunit A precursor [K04359]
* ins (100101718): insulin precursor [K04526]
* rac3 (100101726): ras-related C3 botulinum toxin substrate 3 [K07861]
* arrb2 (100101741): beta-arrestin-2 [K04439]
* map3k7 (100101764): mitogen-activated protein kinase kinase kinase 7 [K04427; EC 2.7.11.25]
* mapk11 (100101766): mitogen-activated protein kinase 11 [K04441; EC 2.7.11.24]
* rasgrp1 (100101791): RAS guanyl-releasing protein 1 [K04350]
* gng12 (100124710): guanine nucleotide-binding protein G(I)/G(S)/G(O) subunit gamma-12 [K04347]
* fas (100124750): tumor necrosis factor receptor superfamily member 6 precursor [K04390]
* faslg (100124789): tumor necrosis factor ligand superfamily member 6 [K04389]
* pdgfra (100124862): platelet-derived growth factor receptor alpha precursor [K04363; EC 2.7.10.1]
* fgfr2 (100124910): fibroblast growth factor receptor 2 precursor [K05093; EC 2.7.10.1]
* rap1a (100124947): ras-related protein Rap-1A [K04353]
* cacng2 (100125024): voltage-dependent calcium channel gamma-2 subunit [K04867]
* ptprr (100125100): receptor-type tyrosine-protein phosphatase R precursor [K04458; EC 3.1.3.48]
* cacng6 (100125205): voltage-dependent calcium channel gamma-6 subunit [K04871]
* jund (100126216): transcription factor jun-D [K04449]
* mef2c (100127198): myocyte-specific enhancer factor 2C [K04454]
* egf (100127663): pro-epidermal growth factor precursor [K04357]
* tnf (100134991): tumor necrosis factor [K03156]
* igf2 (100134992): insulin-like growth factor II precursor [K13769]
* map2k4 (100135013): dual specificity mitogen-activated protein kinase kinase 4 [K04430; EC 2.7.12.2]
* rasa1 (100135092): ras GTPase-activating protein 1 [K04352]
* rras (100135709): ras-related protein R-Ras [K07830]
* pak1 (100135731): serine/threonine-protein kinase PAK 1 isoform X1 [K04409; EC 2.7.11.1]
* nlk (100144638): serine/threonine-protein kinase NLK [K04468; EC 2.7.11.24]
* efna2 (100144647): ephrin-A2 precursor [K05462]
* nlk.2 (100144684): serine/threonine-protein kinase NLK2 [K04468; EC 2.7.11.24]
* vegfd (100144690): vascular endothelial growth factor D [K05449]
* rps6ka1 (100144704): ribosomal protein S6 kinase alpha-1 [K04373; EC 2.7.11.1]
* akt2 (100144709): RAC-beta serine/threonine-protein kinase [K04456; EC 2.7.11.1]
* mapk13 (100144715): mitogen-activated protein kinase 13 [K04441; EC 2.7.11.24]
* tnfrsf1a (100144930): tumor necrosis factor receptor superfamily member 1A precursor [K03158]
* ppp3ca (100144934): serine/threonine-protein phosphatase 2B catalytic subunit alpha isoform [K04348; EC 3.1.3.16]
* mapk12 (provisional) (100145045): mitogen-activated protein kinase 12 [K04441; EC 2.7.11.24]
* cacnb3 (100145181): voltage-dependent L-type calcium channel subunit beta-3 [K04864]
* areg (100145251): amphiregulin precursor [K09782]
* ikbkg (100145270): NF-kappa-B essential modulator [K07210]
* taok3 (100145427): serine/threonine-protein kinase TAO3 [K04429; EC 2.7.11.1]
* igf3 (100145502): insulin-like growth factor 3 [K13769]
* rapgef2 (100145659): rap guanine nucleotide exchange factor 2 [K08018]
* pla2g4a (100145731): cytosolic phospholipase A2 [K16342; EC 3.1.1.4]
* casp3.2 (100151728): caspase-3 [K02187; EC 3.4.22.56]
* cacnb1 (100158521): voltage-dependent L-type calcium channel subunit beta-1 [K04862]
* ngf (100170161): beta-nerve growth factor precursor [K02582]
* mapk8ip3 (100170186): C-Jun-amino-terminal kinase-interacting protein 3 [K04436]
* mapk8 (100170194): mitogen-activated protein kinase 8 [K04440; EC 2.7.11.24]
* map4k3 (100170570): mitogen-activated protein kinase kinase kinase kinase 3 [K04406; EC 2.7.11.1]
* fgfr3 (100196923): fibroblast growth factor receptor 3 [K05094; EC 2.7.10.1]
* il1rap (100216065): interleukin-1 receptor accessory protein precursor [K04723]
* kit (100216090): mast/stem cell growth factor receptor Kit precursor [K05091; EC 2.7.10.1]
* nfatc3 (100216091): nuclear factor of activated T-cells, cytoplasmic 3 [K17333]
* lamtor3l (100216113): ragulator complex protein LAMTOR3 [K04370]
* cacnb4 (100216182): voltage-dependent L-type calcium channel subunit beta-4 [K04865]
* fgf1 (100217324): fibroblast growth factor 1 [K18496]
* fgf4 (100217325): fibroblast growth factor 4 precursor [K04358]
* fgf6 (100217326): fibroblast growth factor 6 precursor [K04358]
* fgf9 (100217327): fibroblast growth factor 9 [K04358]
* fgf19 (100217329): fibroblast growth factor 19 precursor [K22603]
* fgf22 (100233215): fibroblast growth factor 22 precursor [K04358]
* fgf20 (100233218): fibroblast growth factor 20 [K04358]
* fgf23 (100233219): fibroblast growth factor 23 [K22428]
* igf1r (100329112): insulin-like growth factor 1 receptor [K05087; EC 2.7.10.1]
* efna4 (100379980): ephrin-A4 isoform X1 [K05462]
* cacna1s (100485035): voltage-dependent L-type calcium channel subunit alpha-1S [K04857]
* 100485272: angiopoietin-2 isoform X1 [K05466]
* jmjd7-pla2g4b (100485430): cytosolic phospholipase A2 delta [K16342; EC 3.1.1.4]
* tgfa (100485434): protransforming growth factor alpha [K08774]
* hspa1b (100485441): LOW QUALITY PROTEIN: heat shock 70 kDa protein [K03283]
* atf2 (100485532): cyclic AMP-dependent transcription factor ATF-2 isoform X2 [K04450]
* met (100485823): hepatocyte growth factor receptor [K05099; EC 2.7.10.1]
* cacna1f (100485906): voltage-dependent L-type calcium channel subunit alpha-1F isoform X1 [K04853]
* kras (100485959): GTPase KRas isoform X2 [K07827]
* nfkb1 (100486083): nuclear factor NF-kappa-B p105 subunit isoform X1 [K02580]
* fgf5 (100486176): fibroblast growth factor 5 [K04358]
* casp3 (100486222): caspase-3 isoform X2 [K02187; EC 3.4.22.56]
* igf1 (100486334): insulin-like growth factor I [K05459]
* arrb1 (100486349): beta-arrestin-1 isoform X2 [K04439]
* relb (100486410): transcription factor RelB isoform X1 [K09253]
* nrk (100486469): nik-related protein kinase isoform X2 [K04407; EC 2.7.11.1]
* rasgrf2 (100486502): ras-specific guanine nucleotide-releasing factor 2 isoform X1 [K12326]
* cacng4 (100486554): voltage-dependent calcium channel gamma-4 subunit [K04869]
* rps6ka4 (100486973): ribosomal protein S6 kinase alpha-5 [K16510; EC 2.7.11.1]
* gadd45b (100487013): growth arrest and DNA damage-inducible protein GADD45 beta [K04402]
* il1b (100487038): interleukin-1 beta [K04519]
* tgfbr2l (100487430): TGF-beta receptor type-2-like [K04388; EC 2.7.11.30]
* rasgrp3 (100487452): ras guanyl-releasing protein 3 isoform X2 [K12362]
* kdr (100487501): vascular endothelial growth factor receptor 2 [K05098; EC 2.7.10.1]
* pdgfrb (100487523): platelet-derived growth factor receptor beta [K05089; EC 2.7.10.1]
* vegfc (100487606): vascular endothelial growth factor C [K05449]
* hspa1a (100488052): heat shock cognate 71 kDa protein [K03283]
* cacna1c (100488055): voltage-dependent L-type calcium channel subunit alpha-1C isoform X2 [K04850]
* map3k10 (100488058): mitogen-activated protein kinase kinase kinase 10 [K04418; EC 2.7.11.25]
* cacng3 (100488289): voltage-dependent calcium channel gamma-3 subunit [K04868]
* map3k12 (100488307): mitogen-activated protein kinase kinase kinase 12 isoform X2 [K04423; EC 2.7.11.25]
* map3k22 (100488360): mitogen-activated protein kinase kinase kinase 3 isoform X1 [K04421; EC 2.7.11.25]
* cacna2d4 (100488361): voltage-dependent calcium channel subunit alpha-2/delta-4 isoform X1 [K04861]
* rps6ka6 (100488417): ribosomal protein S6 kinase alpha-6 isoform X1 [K04373; EC 2.7.11.1]
* cacna1e (100488514): voltage-dependent R-type calcium channel subunit alpha-1E isoform X2 [K04852]
* tgfbr2 (100488582): TGF-beta receptor type-2 [K04388; EC 2.7.11.30]
* 100488597: protein kinase C delta type [K04345; EC 2.7.11.11]
* map3k9 (100488949): mitogen-activated protein kinase kinase kinase 9 isoform X1 [K04417; EC 2.7.11.25]
* rps6ka5 (100489041): ribosomal protein S6 kinase alpha-5 [K04445; EC 2.7.11.1]
* map3k14 (100489201): mitogen-activated protein kinase kinase kinase 14 [K04466; EC 2.7.11.25]
* cacna1b (100489231): voltage-dependent N-type calcium channel subunit alpha-1B [K04849]
* ntrk1 (100489637): high affinity nerve growth factor receptor [K03176; EC 2.7.10.1]
* tgfb2 (100489680): transforming growth factor beta-2 proprotein [K13376]
* sos1 (100489960): son of sevenless homolog 1 [K03099]
* map3k3 (100490021): mitogen-activated protein kinase kinase kinase 3 [K04421; EC 2.7.11.25]
* akt1 (100490038): RAC-alpha serine/threonine-protein kinase isoform X2 [K04456; EC 2.7.11.1]
* map3k1 (100490504): mitogen-activated protein kinase kinase kinase 1 isoform X1 [K04416; EC 2.7.11.25]
* ntf4 (100490781): neurotrophin-4 [K12457]
* elk4 (100491321): ETS domain-containing protein Elk-4 [K04376]
* il1r1 (100491546): interleukin-1 receptor type 1 [K04386]
* map4k4 (100491719): mitogen-activated protein kinase kinase kinase kinase 4 isoform X1 [K04407; EC 2.7.11.1]
* pdgfd (100492060): platelet-derived growth factor D [K05450]
* erbb2 (100492078): receptor tyrosine-protein kinase erbB-2 [K05083; EC 2.7.10.1]
* cacna1a (100492135): voltage-dependent P/Q-type calcium channel subunit alpha-1A isoform X1 [K04344]
* rasgrf1 (100492267): ras-specific guanine nucleotide-releasing factor 1 isoform X1 [K04349]
* fgf16 (100492309): fibroblast growth factor 16 [K04358]
* tek (100492432): angiopoietin-1 receptor [K05121; EC 2.7.10.1]
* angpt1 (100492672): angiopoietin-1 isoform X1 [K05465]
* insr (100492718): insulin receptor isoform X1 [K04527; EC 2.7.10.1]
* pdgfb (100492827): platelet-derived growth factor subunit B precursor [K17386]
* egfr (100492965): epidermal growth factor receptor [K04361; EC 2.7.10.1]
* flt1 (100492992): vascular endothelial growth factor receptor 1 [K05096; EC 2.7.10.1]
* map3k8 (100493069): mitogen-activated protein kinase kinase kinase 8 [K04415; EC 2.7.11.25]
* dusp10.2 (100493077): dual specificity protein phosphatase 5 [K20216; EC 3.1.3.16, 3.1.3.48]
* erbb4 (100493234): receptor tyrosine-protein kinase erbB-4 [K05085; EC 2.7.10.1]
* erbb3 (100493384): receptor tyrosine-protein kinase erbB-3 [K05084; EC 2.7.10.1]
* map3k2 (100493570): mitogen-activated protein kinase kinase kinase 2 isoform X1 [K04420; EC 2.7.11.25]
* flt4 (100493801): vascular endothelial growth factor receptor 3 isoform X1 [K05097; EC 2.7.10.1]
* map3k13 (100493878): mitogen-activated protein kinase kinase kinase 13 [K04422; EC 2.7.11.25]
* nf1 (100493879): neurofibromin isoform X1 [K08052]
* jun (100493911): transcription factor AP-1 [K04448]
* ngfr (100493992): tumor necrosis factor receptor superfamily member 16 [K02583]
* tradd (100494283): tumor necrosis factor receptor type 1-associated DEATH domain protein [K03171]
* traf2 (100494415): TNF receptor-associated factor 2 [K03173; EC 2.3.2.27]
* pdgfc (100494492): platelet-derived growth factor C [K05450]
* cacna1i (100494599): voltage-dependent T-type calcium channel subunit alpha-1I [K04856]
* cacna1h (100494894): voltage-dependent T-type calcium channel subunit alpha-1H isoform X1 [K04855]
* kdrl (100495109): vascular endothelial growth factor receptor kdr-like isoform X1 [K05096; EC 2.7.10.1]
* araf (100495479): serine/threonine-protein kinase A-Raf [K08845; EC 2.7.11.1]
* map4k1 (100495539): mitogen-activated protein kinase kinase kinase kinase 1 isoform X1 [K04408; EC 2.7.11.1]
* rps6ka2 (100495717): ribosomal protein S6 kinase alpha-2 [K04373; EC 2.7.11.1]
* map3k20 (100495797): mitogen-activated protein kinase kinase kinase 20 isoform X1 [K04424; EC 2.7.11.25]
* hgf (100495840): hepatocyte growth factor isoform X1 [K05460]
* cacnb2 (100495884): voltage-dependent L-type calcium channel subunit beta-2 isoform X5 [K04863]
* artn (100495890): artemin isoform X2 [K25415]
* ret (100495902): proto-oncogene tyrosine-protein kinase receptor Ret isoform X2 [K05126; EC 2.7.10.1]
* rps6ka3 (100496161): ribosomal protein S6 kinase alpha-3 isoform X1 [K04373; EC 2.7.11.1]
* hspa8 (100496320): heat shock cognate 71 kDa protein [K03283]
* mapk8ip1 (100496373): C-Jun-amino-terminal kinase-interacting protein 1 isoform X2 [K04434]
* rasgrp4 (100496432): RAS guanyl-releasing protein 4 [K04350]
* mras (100496446): ras-related protein M-Ras [K07831]
* mecom (100496511): histone-lysine N-methyltransferase MECOM isoform X1 [K04462; EC 2.1.1.367]
* prkcg (100496779): protein kinase C gamma type isoform X2 [K19663; EC 2.7.11.13]
* fgf23.2 (100496800): fibroblast growth factor 23 [K22428]
* sos2 (100497015): son of sevenless homolog 2 [K03099]
* flt3lg (100497117): fms-related tyrosine kinase 3 ligand isoform X1 [K05454]
* map3k4 (100497217): mitogen-activated protein kinase kinase kinase 4 isoform X1 [K04428; EC 2.7.11.25]
* cacna1g (100497283): voltage-dependent T-type calcium channel subunit alpha-1G isoform X4 [K04854]
* srf (100497353): serum response factor isoform X1 [K04378]
* pla2g4f (100497525): cytosolic phospholipase A2 zeta [K16342; EC 3.1.1.4]
* elk1 (100497609): ETS domain-containing protein Elk-1 isoform X1 [K04375]
* map3k5 (100497692): mitogen-activated protein kinase kinase kinase 5 isoform X1 [K04426; EC 2.7.11.25]
* gdnf (100498061): glial cell line-derived neurotrophic factor [K05452]
* tgfb1 (100498430): transforming growth factor beta-1 proprotein [K13375]
* dusp3 (100498529): dual specificity protein phosphatase 3 isoform X1 [K17614; EC 3.1.3.16, 3.1.3.48]
* 101731553: serine/threonine-protein kinase N1 [K04345; EC 2.7.11.11]
* angpt2 (101731563): angiopoietin-2 [K05466]
* dusp10 (101731867): dual specificity protein phosphatase 10 [K20216; EC 3.1.3.16, 3.1.3.48]
* cacna2d3 (101732520): voltage-dependent calcium channel subunit alpha-2/delta-3 isoform X1 [K04860]
* flt3 (101733150): receptor-type tyrosine-protein kinase FLT3 [K05092; EC 2.7.10.1]
* rasgrp2 (101733706): RAS guanyl-releasing protein 2 [K12361]
* nrtn (101733715): neurturin [K25414]
* pspn (105945458): persephin [K25416]
* 105946713: protein kinase C delta type [K04345; EC 2.7.11.11]
* fgf6l (105947943): fibroblast growth factor 2-like isoform X1 [K22429]
* pla2g4d (105948093): cytosolic phospholipase A2 delta isoform X1 [K16342; EC 3.1.1.4]
* 108648814: protein kinase C delta type [K04345; EC 2.7.11.11]
* 116407821: putative protein kinase C delta type homolog [K04345; EC 2.7.11.11]
* 116407822: putative protein kinase C delta type homolog [K04345; EC 2.7.11.11]
* 116407825: protein kinase C delta type-like [K04345; EC 2.7.11.11]
* cacng5 (116408028): voltage-dependent calcium channel gamma-5 subunit [K04870]
* 116409784: uncharacterized protein LOC116409784 isoform X1 [K04519]
* ptpn5 (116410221): tyrosine-protein phosphatase non-receptor type 5 isoform X1 [K18018; EC 3.1.3.48]
* rras2 (116410232): ras-related protein R-Ras2 [K07830]
* 116411737: protein kinase C delta type-like [K04345; EC 2.7.11.11]
* crkl (394657): crk-like protein [K04438]
* stk4 (394860): serine/threonine-protein kinase 4 [K04411]
* myc (395024): myc proto-oncogene protein [K04377]
* ppp3r1 (395037): calcineurin subunit B type 1 [K06268]
* rela (407869): transcription factor p65 [K04735]
* tp53 (431679): cellular tumor antigen p53 [K04451]
* atf4 (448005): cyclic AMP-dependent transcription factor ATF-4 [K04374]
* crk (448023): adapter molecule crk [K04438]
* dusp1 (448043): dual specificity protein phosphatase 1 [K21278; EC 3.1.3.16, 3.1.3.48]
* rac1 (448118): ras-related C3 botulinum toxin substrate 1 [K04392]
* ikbkb (448125): inhibitor of nuclear factor kappa-B kinase subunit beta [K07209; EC 2.7.11.10]
* map2k6 (448132): dual specificity mitogen-activated protein kinase kinase 6 [K04433; EC 2.7.12.2]
* mapk14 (448296): mitogen-activated protein kinase 14 [K04441; EC 2.7.11.24]
* irak1 (448357): interleukin-1 receptor-associated kinase 1 [K04730; EC 2.7.11.1]
* gadd45g (448442): growth arrest and DNA damage-inducible protein GADD45 gamma [K04402]
* epha2 (448450): ephrin type-A receptor 2 precursor [K05103; EC 2.7.10.1]
* nfkb2 (448550): nuclear factor NF-kappa-B p100 subunit [K04469]
* mapkapk5 (448643): MAP kinase-activated protein kinase 5 [K04442; EC 2.7.11.1]
* ppp5c (493275): protein PPP5D1 [K04460; EC 3.1.3.16]
* stmn1 (493340): stathmin [K04381]
* nradd (493361): neurotrophin receptor associated death domain precursor [K02583]
* cdc42 (493389): cell division control protein 42 homolog isoform 1 [K04393]
* ppm1b (493392): protein phosphatase 1B [K04461; EC 3.1.3.16]
* krasl (493396): Kirsten rat sarcoma viral oncogene homolog [K07827]
* mknk1 (493413): MAP kinase-interacting serine/threonine-protein kinase 1 [K04372; EC 2.7.11.1]
* map2k1 (493420): dual specificity mitogen-activated protein kinase kinase 1 [K04368; EC 2.7.12.2]
* grb2 (493492): growth factor receptor-bound protein 2 [K04364]
* fgf3 (493516): fibroblast growth factor 3 precursor [K04358]
* traf6 (493524): TNF receptor-associated factor 6 [K03175; EC 2.3.2.27]
* fgf8 (493525): fibroblast growth factor 8 precursor [K04358]
* csf1r (493543): macrophage colony-stimulating factor 1 receptor precursor [K05090; EC 2.7.10.1]
* rap1b (493557): ras-related protein Rap-1b precursor [K07836]
* max (493570): protein max [K04453]
* cacng1 (496444): voltage-dependent calcium channel gamma-1 subunit [K04866]
* efna1 (496637): ephrin-A1 precursor [K05462]
* rac2 (496738): ras-related C3 botulinum toxin substrate 2 [K07860]
* efna3 (496827): ephrin A3 precursor [K05462]
* fgf7 (496833): fibroblast growth factor 7 [K04358]
* dusp5 (548573): dual specificity protein phosphatase 5 [K04459; EC 3.1.3.16, 3.1.3.48]
* fgfr1 (548648): fibroblast growth factor receptor 1 precursor [K04362; EC 2.7.10.1]
* tgfbr1 (548715): TGF-beta receptor type-1 precursor [K04674; EC 2.7.11.30]
* dusp4 (548863): dual specificity protein phosphatase 4 [K04459; EC 3.1.3.16, 3.1.3.48]
* gadd45a (548905): growth arrest and DNA damage-inducible protein GADD45 alpha [K04402]
* ppm1a (548912): protein phosphatase 1A [K04457; EC 3.1.3.16]
* fgf10 (548923): fibroblast growth factor 10 precursor [K04358]
* fos (548954): proto-oncogene c-Fos [K04379]
* map2k5 (549042): dual specificity mitogen-activated protein kinase kinase 5 [K04463; EC 2.7.12.2]
* fgfr4 (549077): fibroblast growth factor receptor 4 precursor [K05095; EC 2.7.10.1]
* ntf3 (549124): neurotrophin-3 precursor [K04356]
* prkaca (549157): cAMP-dependent protein kinase catalytic subunit alpha [K04345; EC 2.7.11.11]
* efna5 (549176): ephrin-A5 precursor [K05462]
* tab1 (549217): TGF-beta-activated kinase 1 and MAP3K7-binding protein 1 [K04403]
* nras (549517): GTPase NRas [K07828]
* myd88 (549591): myeloid differentiation primary response protein MyD88 [K04729]
* chuk (549654): inhibitor of nuclear factor kappa-B kinase subunit alpha [K04467; EC 2.7.11.10]
* hras (549757): GTPase HRas [K02833]
* mapk12 (549834): mitogen-activated protein kinase 12 [K04441; EC 2.7.11.24]
* raf1 (549871): RAF proto-oncogene serine/threonine-protein kinase [K04366; EC 2.7.11.1]
* mapk1 (549881): mitogen-activated protein kinase 1 [K04371; EC 2.7.11.24]
* fgf2 (550087): fibroblast growth factor 2 [K18497]
* mapkapk2 (550101): MAP kinase-activated protein kinase 2 [K04443; EC 2.7.11.1]
* map2k7 (613115): dual specificity mitogen-activated protein kinase kinase 7 [K04431; EC 2.7.12.2]
* pak2 (733718): serine/threonine-protein kinase PAK 2 [K04410; EC 2.7.11.1]
* XB5893022 (733728): protransforming growth factor alpha-like precursor [K08774]
* irak4 (733738): interleukin-1 receptor-associated kinase 4 [K04733; EC 2.7.11.1]
* taok1 (733788): serine/threonine-protein kinase TAO1 [K04429; EC 2.7.11.1]
* dusp7 (733814): dual specificity protein phosphatase 7 [K04459; EC 3.1.3.16, 3.1.3.48]
* dusp6 (733815): dual specificity protein phosphatase 6 [K21946; EC 3.1.3.16, 3.1.3.48]
* ddit3 (733816): DNA damage-inducible transcript 3 protein [K04452]
* kitlg (733847): kit ligand precursor [K05461]
* ereg (733987): proepiregulin precursor [K09784]
* mapk10 (779515): mitogen-activated protein kinase 10 isoform 2 [K04440; EC 2.7.11.24]
* braf (779570): serine/threonine-protein kinase B-raf isoform X1 [K04365; EC 2.7.11.1]
* cacng8 (779664): voltage-dependent calcium channel gamma-8 subunit [K04873]
* nr4a1 (779756): nuclear receptor subfamily 4 group A member 1 [K04465]
* mapk7 (779785): mitogen-activated protein kinase 7 [K04464; EC 2.7.11.24]
* flna (779840): filamin-A [K04437]
* ecsit (779865): evolutionarily conserved signaling intermediate in Toll pathway, mitochondrial precursor [K04405]
* hspa1l (779883): heat shock protein family A (Hsp70) member 1 like [K03283]
* mapt (779920): microtubule-associated protein tau [K04380]
* ntrk2 (780110): BDNF/NT-3 growth factors receptor precursor [K04360; EC 2.7.10.1]
* taok2 (780186): serine/threonine-protein kinase TAO2 [K04429; EC 2.7.11.1]
* nfatc1 (780197): nuclear factor of activated T-cells, cytoplasmic 1 [K04446]
* cacng7 (780206): voltage-dependent calcium channel gamma-7 subunit [K04872]
* prkca (780209): protein kinase C alpha type [K02677; EC 2.7.11.13]
* mknk2 (780232): MAP kinase-interacting serine/threonine-protein kinase 2 [K04372; EC 2.7.11.1]
* hspb1 (780278): heat shock protein beta-1 [K04455]
* mapkapk3 (780323): MAP kinase-activated protein kinase 3 [K04444; EC 2.7.11.1]

## Compounds on the reference map, across all species
Calcium cation; Diacylglycerol; Lipopolysaccharide; 3',5'-Cyclic AMP; D-myo-Inositol 1,4,5-trisphosphate

## Diseases
* Short-rib thoracic dysplasia (H02157)

## Related pathways
* Phosphatidylinositol signaling system; Cell cycle; p53 signaling pathway; Apoptosis; Wnt signaling pathway

## References
* Chen Z et al. MAP kinases. Chem Rev 101:2449-76 (2001) doi:10.1021/cr000241p
* Tanoue T and Nishida E. Docking interactions in the mitogen-activated protein kinase cascades. Pharmacol Ther 93:193-202 (2002) doi:10.1016/S0163-7258(02)00188-2
* Dent P et al. MAPK pathways in radiation responses. Oncogene 22:5885-96 (2003) doi:10.1038/sj.onc.1206701
* Huang EJ and Reichardt LF. Trk receptors: roles in neuronal signal transduction. Annu Rev Biochem 72:609-42 (2003) doi:10.1146/annurev.biochem.72.121801.161629
* Harper SJ and LoGrasso P. Signalling for survival and death in neurones: the role of stress-activated kinases, JNK and p38. Cell Signal 13:299-310 (2001) doi:10.1016/S0898-6568(01)00148-6
* Takeda K and Ichijo H. Neuronal p38 MAPK signalling: an emerging regulator of cell fate and function in the nervous system. Genes Cells 7:1099-111 (2002) doi:10.1046/j.1365-2443.2002.00591.x
* Yang SH et al. Transcriptional regulation by the MAP kinase signaling cascades. Gene 320:3-21 (2003) doi:10.1016/S0378-1119(03)00816-3
* Zhu X et al. The role of mitogen-activated protein kinase pathways in Alzheimer's disease. Neurosignals 11:270-81 (2002) doi:10.1159/000067426
* Cho H et al. Silica induces nuclear factor-kappaB activation through TAK1 and NIK in Rat2 cell line. Toxicol Lett 143:323-30 (2003) doi:10.1016/S0378-4274(03)00193-0
* Lemmon MA and Schlessinger J. Cell signaling by receptor tyrosine kinases. Cell 141:1117-34 (2010) doi:10.1016/j.cell.2010.06.011
* Skaper SD. The neurotrophin family of neurotrophic factors: an overview. Methods Mol Biol 846:1-12 (2012) doi:10.1007/978-1-61779-536-7_1
* Chu WM. Tumor necrosis factor. Cancer Lett 328:222-5 (2013) doi:10.1016/j.canlet.2012.10.014
* Newton K and Dixit VM. Signaling in innate immunity and inflammation. Cold Spring Harb Perspect Biol 4:a006049 (2012) doi:10.1101/cshperspect.a006049
* Gaestel M et al. Targeting innate immunity protein kinase signalling in inflammation. Nat Rev Drug Discov 8:480-99 (2009) doi:10.1038/nrd2829
* Ajibade AA et al. Cell type-specific function of TAK1 in innate immune signaling. Trends Immunol 34:307-16 (2013) doi:10.1016/j.it.2013.03.007
* Turner MD et al. Cytokines and chemokines: At the crossroads of cell signalling and inflammatory disease. Biochim Biophys Acta 1843:2563-2582 (2014) doi:10.1016/j.bbamcr.2014.05.014
